Acetoin degradation in Planotetraspora thailandica

Class: Ketone degradation. Proteins placed by automatic annotation (unreviewed entries).

Other members. Genes: Pth03_20360 (A0A8J3XSV2)
